Erythritol degradation in Paramagnetospirillum marisnigri

Class: Carbohydrate metabolism. Proteins placed by automatic annotation (unreviewed entries).

Member: L-erythrulose-1-phosphate isomerase (EC 5.3.1.33). Genes: tpiA (A6A04_15430, A0A178MV18)
  L-erythrulose 1-phosphate = D-erythrulose 4-phosphate [RHEA:49588]
